EMBL GEMs Terriglobus roseus GAS232: Pentose phosphate pathway
Organism: Terriglobus roseus GAS232
11 reactions and 13 genes.
The model file names no subsystems; reactions are grouped by the subsystem or pathway that their identifiers have in BiGG, VMH, KEGG or MetaCyc, so a group may be only a fragment of its pathway.

- 2-Dehydro-3-deoxy-D-gluconate 6-phosphate => Glyceraldehyde 3-phosphate + Pyruvate in the cytosol. 2-dehydro-3-deoxy-phosphogluconate aldolase (EC 4.1.2.55), encoded by WP_083344431.1.
- Glyceraldehyde 3-phosphate + Sedoheptulose 7-phosphate <=> D-Erythrose 4-phosphate + D-Fructose 6-phosphate in the cytosol. Transaldolase (EC 2.2.1.2), encoded by WP_083344958.1 or WP_083346462.1.
- D-Erythrose 4-phosphate + D-Xylulose 5-phosphate <=> D-Fructose 6-phosphate + Glyceraldehyde 3-phosphate in the cytosol. Transketolase (EC 2.2.1.1), encoded by WP_083343831.1.
- Alpha-D-Ribose 5-phosphate + D-Xylulose 5-phosphate <=> Glyceraldehyde 3-phosphate + Sedoheptulose 7-phosphate in the cytosol. Transketolase (EC 2.2.1.1), encoded by WP_083343831.1.
- D-Glucose 6-phosphate + Nicotinamide adenine dinucleotide phosphate <=> 6-phospho-D-glucono-1,5-lactone + H+ + Nicotinamide adenine dinucleotide phosphate - reduced in the cytosol. Glucose 6-phosphate dehydrogenase (EC 1.1.1.49), encoded by WP_083343833.1.
- 6-phospho-D-glucono-1,5-lactone + H2O => 6-Phospho-D-gluconate + H+ in the cytosol. 6-phosphogluconolactonase (EC 3.1.1.31), encoded by WP_083343834.1 or WP_083346259.1 or WP_083346262.1.
- 6-Phospho-D-gluconate + Nicotinamide adenine dinucleotide phosphate => CO2 + Nicotinamide adenine dinucleotide phosphate - reduced + D-Ribulose 5-phosphate in the cytosol. Phosphogluconate dehydrogenase (EC 1.1.1.44), encoded by WP_083343832.1 or WP_083345122.1.
- D-Ribulose 5-phosphate <=> D-Xylulose 5-phosphate in the cytosol. Ribulose 5-phosphate 3-epimerase (EC 5.1.3.1), encoded by WP_083343654.1.
- Alpha-D-Ribose 5-phosphate <=> D-Ribulose 5-phosphate in the cytosol. Ribose-5-phosphate isomerase (EC 5.3.1.6), encoded by WP_083346394.1.
- D-Glucose 6-phosphate <=> Beta D glucose 6 phosphate in the cytosol. Glucose 6 phosphate isomerase (EC 5.3.1.9), encoded by WP_083344546.1.
- Nicotinamide adenine dinucleotide phosphate + Beta D glucose 6 phosphate => 6-phospho-D-glucono-1,5-lactone + H+ + Nicotinamide adenine dinucleotide phosphate - reduced in the cytosol. Beta-D-Glucose-6-phosphate NADP+ 1-oxoreductase (EC 1.1.1.49), encoded by WP_083343833.1.